Protoporphyrin-IX biosynthesis in Armatimonas rosea

Class: Porphyrin-containing compound metabolism. Proteins placed by automatic annotation (unreviewed entries).

Sub-pathway: 5-aminolevulinate from L-glutamyl-tRNA(Glu)
Step 1 of 2: glutamyl-tRNA reductase (EC 1.2.1.70). Genes: hemA (HNQ39_002459, A0A7W9SRE8)
  (S)-4-amino-5-oxopentanoate + tRNA(Glu) + NADP(+) = L-glutamyl-tRNA(Glu) + NADPH + H(+) [RHEA:12344]
Step 2 of 2: glutamate-1-semialdehyde 2,1-aminomutase (EC 5.4.3.8). Genes: hemL (HNQ39_002453, A0A7W9SPW3)
  (S)-4-amino-5-oxopentanoate = 5-aminolevulinate [RHEA:14265]

Sub-pathway: coproporphyrinogen-III from 5-aminolevulinate
Step 1 of 4: porphobilinogen synthase (EC 4.2.1.24). Genes: HNQ39_002456 (A0A7W9SQM9)
  2 5-aminolevulinate = porphobilinogen + 2 H2O + H(+) [RHEA:24064]
Step 4 of 4: uroporphyrinogen decarboxylase (EC 4.1.1.37). Genes: hemE (HNQ39_002455, A0A7W9SR40)
  uroporphyrinogen III + 4 H(+) = coproporphyrinogen III + 4 CO2 [RHEA:19865]
